Organism: Mesorhizobium loti. Proteins placed by automatic annotation (unreviewed entries).

Member: carnitine 3-dehydrogenase (EC 1.1.1.108). Genes: AU467_26415 (A0A101KR25), C8D77_10541 (A0A8E3B461)
  carnitine + NAD(+) = 3-dehydrocarnitine + NADH + H(+) [RHEA:19265]

Pathway: carnitine metabolism (amine and polyamine metabolism) in Mesorhizobium loti.
